1202713.3 (emmamglass/ProbioticsAndWomensHealth): Folate biosynthesis
Organism: Paenalcaligenes suwonensis
13 reactions and 14 genes.
The model file names no subsystems; reactions are grouped by the subsystem or pathway that their identifiers have in BiGG, VMH, KEGG or MetaCyc, so a group may be only a fragment of its pathway.
Gene identifiers with a prefix, such as phn:PAEH1_12610, appear to be sequence matches in KEGG and can belong to other species.

1. Gtp 8,9-Hydrolase (rxn00302_c), EC 3.5.4.16
   H2O + GTP → Formamidopyrimidine nucleoside triphosphate + H+  (cytosol)
   Genes: phn:PAEH1_12610 or tam:Theam_0231

2. Formamidopyrimidine Nucleoside Triphosphate Amidohydrolase (rxn03419_c), EC 3.5.4.16
   H2O + Formamidopyrimidine nucleoside triphosphate ⇌ 2,5-Diaminopyrimidine nucleoside triphosphate + Formate + H+  (cytosol)
   Genes: phn:PAEH1_12610 or tam:Theam_0231

3. 2,5-Diaminopyrimidine Nucleoside Triphosphate Mutase (rxn03421_c), EC 3.5.4.16
   2,5-Diaminopyrimidine nucleoside triphosphate ⇌ 2,5-Diamino-6-(5'-triphosphoryl-3',4'-trihydroxy-2'-oxopentyl)- amino-4-oxopyrimidine  (cytosol)
   Genes: phn:PAEH1_12610 or tam:Theam_0231

4. 2-Amino-4-Hydroxy-6-(Erythro-1,2,3-Trihydroxypropyl) Dihydropteridine Triphosphate Hydrolase (rxn03174_c), EC 3.5.4.16
   2,5-Diamino-6-(5'-triphosphoryl-3',4'-trihydroxy-2'-oxopentyl)- amino-4-oxopyrimidine → H2O + 7,8-Dihydroneopterin 3'-triphosphate  (cytosol)
   Genes: phn:PAEH1_12610 or tam:Theam_0231

5. 2-Amino-4-Hydroxy-6-(Erythro-1,2,3-Trihydroxypropyl) Dihydropteridine Triphosphate Phosphohydrolase (Alkaline Optimum) (rxn03167_c), EC 3.1.3.1
   7,8-Dihydroneopterin 3'-triphosphate + 3 H2O → 3 Phosphate + Dihydroneopterin + 2 H+  (cytosol)
   Genes: dsl:Dacsa_0724 or llm:llmg_1854

6. Dihydroneopterin Aldolase (rxn30368_c), EC 4.1.2.25
   Dihydroneopterin ⇌ Glycolaldehyde + 6-hydroxymethyl dihydropterin  (cytosol)
   Genes: bgm:CAL15_01895

7. 2-amino-4-hydroxy-6-hydroxymethyldihydropteridine diphosphokinase (rxn30396_c), EC 2.7.6.3
   6-hydroxymethyl dihydropterin + ATP ⇌ 2-Amino-4-hydroxy-6-hydroxymethyl-7-8-dihydropteridinediphosphate + AMP + 2 H+  (cytosol)
   Genes: bhz:ACR54_03830

8. (2-amino-4-hydroxy-7,8-dihydropteridin-6-yl)methyl-diphosphate:4-aminobenzoate 2-amino-4-hydroxydihydropteridine-6-methenyltransferase (rxn30380_c), EC 2.5.1.15
   ABEE + 2-Amino-4-hydroxy-6-hydroxymethyl-7-8-dihydropteridinediphosphate → Dihydropteroate + PPi  (cytosol)
   Genes: pmp:Pmu_02780 or bgm:CAL15_13370 or eun:pUMNK88_135

9. 2-Amino-4-hydroxy-6-hydroxymethyl-7,8-dihydropteridine:4- (rxn30369_c), EC 2.5.1.15
   ABEE + 6-hydroxymethyl dihydropterin ⇌ H2O + Dihydropteroate  (cytosol)
   Genes: pmp:Pmu_02780 or bgm:CAL15_13370 or eun:pUMNK88_135

10. 7,8-dihydrofolate synthetase (rxn19488_c), EC 6.3.2.12, 6.3.2.17
   ATP + L-Glutamate + Dihydropteroate → ADP + Phosphate + H+ + Dihydrofolate  (cytosol)
   Genes: put:PT7_1019

11. Aminodeoxychorismate Synthase (rxn20499_c), EC 2.6.1.85
   L-Glutamine + Chorismate ⇌ ADC + L-Glutamate  (cytosol)
   Genes: put:PT7_2026 or rha:RHA1_ro06665

12. Aminodeoxychorismate Lyase (rxn19071_c), EC 4.1.3.38
   ADC → ABEE + Pyruvate + H+  (cytosol)
   Genes: bpt:Bpet0871

13. Molybdenum Cofactor Biosynthesis Protein 1 (rxn24829_c), EC 4.1.99.18
   H2O + GTP → 8-amino-2,12,12-trihydroxy-4,4a,5a,6,9,10,11,11a,12,12a-decahydro-[1,3,2]dioxaphosphinino[4',5':5,6]pyrano[3,2-g]pteridine 2-oxide + PPi + H+  (cytosol)
   Genes: afa:UZ73_07305